A KEGG organism pathway
Organism: Pan troglodytes (chimpanzee) (Eukaryotes > Animals > Mammals > Primates)
Genes are placed on KEGG's reference pathway by orthology. The organism may not use every step.

## Interactions and regulation (reference wiring, genes placed by orthology)
* Key: -> activation, -| inhibition, => induced expression, =| repressed expression, --- binding, -+- dissociation, ..> indirect effect, -/- lost interaction, ... state change.
* PEX1 is linked to PEX6 (relation type not given)
* PEX6 is linked to PEX26 (relation type not given)
* PEX7 is linked to PEX5/PEX5L (relation type not given)
* PEX5/PEX5L is linked to PEX14 (relation type not given)
* PEX13 is linked to PEX14 (relation type not given)

## Genes
* IDH2 (453645): isocitrate dehydrogenase [NADP], mitochondrial [K00031; EC 1.1.1.42]
* IDH1 (460113): isocitrate dehydrogenase [NADP] cytoplasmic [K00031; EC 1.1.1.42]
* XDH (470347): xanthine dehydrogenase/oxidase isoform X3 [K00106; EC 1.17.1.4, 1.17.3.2]
* ACOX1 (454895): peroxisomal acyl-coenzyme A oxidase 1 isoform X2 [K00232; EC 1.3.3.6]
* ACOX3 (461115): peroxisomal acyl-coenzyme A oxidase 3 isoform X2 [K00232; EC 1.3.3.6]
* DDO (100608048): D-aspartate oxidase isoform X1 [K00272; EC 1.4.3.1]
* DAO (743881): D-amino-acid oxidase [K00273; EC 1.4.3.3]
* PIPOX (454541): peroxisomal sarcosine oxidase [K00306; EC 1.5.3.1, 1.5.3.7]
* PAOX (100612198): peroxisomal N(1)-acetyl-spermine/spermidine oxidase isoform X2 [K00308; EC 1.5.3.13]
* PHYH (450310): phytanoyl-CoA dioxygenase, peroxisomal isoform X2 [K00477; EC 1.14.11.18]
* CRAT (107976794): carnitine O-acetyltransferase isoform X1 [K00624; EC 2.3.1.7]
* GNPAT (741681): dihydroxyacetone phosphate acyltransferase [K00649; EC 2.3.1.42]
* ACNAT (472996): LOW QUALITY PROTEIN: acyl-coenzyme A amino acid N-acyltransferase 1-like [K00659; EC 2.3.1.65, 3.1.2.27, 3.1.2.2]
* BAAT (472997): bile acid-CoA:amino acid N-acyltransferase isoform X1 [K00659; EC 2.3.1.65, 3.1.2.27, 3.1.2.2]
* AGPS (740316): alkyldihydroxyacetonephosphate synthase, peroxisomal isoform X2 [K00803; EC 2.5.1.26]
* AGXT (460073): serine--pyruvate aminotransferase [K00830; EC 2.6.1.44, 2.6.1.45, 2.6.1.51]
* MVK (467175): mevalonate kinase [K00869; EC 2.7.1.36]
* MLYCD (468127): malonyl-CoA decarboxylase, mitochondrial [K01578; EC 4.1.1.9]
* HMGCL (456624): hydroxymethylglutaryl-CoA lyase, mitochondrial isoform X1 [K01640; EC 4.1.3.4]
* HMGCLL1 (742364): 3-hydroxymethyl-3-methylglutaryl-CoA lyase, cytoplasmic isoform X1 [K01640; EC 4.1.3.4]
* AMACR (461953): alpha-methylacyl-CoA racemase isoform X2 [K01796; EC 5.1.99.4]
* ACSL5 (450739): long-chain-fatty-acid--CoA ligase 5 isoform X3 [K01897; EC 6.2.1.3]
* ACSL3 (459974): long-chain-fatty-acid--CoA ligase 3 [K01897; EC 6.2.1.3]
* ACSL1 (461631): long-chain-fatty-acid--CoA ligase 1 [K01897; EC 6.2.1.3]
* ACSL6 (462044): long-chain-fatty-acid--CoA ligase 6 [K01897; EC 6.2.1.3]
* ACSL4 (740279): long-chain-fatty-acid--CoA ligase 4 isoform X2 [K01897; EC 6.2.1.3]
* NUDT12 (461977): peroxisomal NADH pyrophosphatase NUDT12 isoform X2 [K03426; EC 3.6.1.22]
* NUDT13 (736683): NAD(P)H pyrophosphatase NUDT13, mitochondrial isoform X3 [K03426; EC 3.6.1.22]
* CAT (451116): catalase [K03781; EC 1.11.1.6]
* SOD2 (449634): superoxide dismutase [Mn], mitochondrial [K04564; EC 1.15.1.1]
* SOD1 (449637): superoxide dismutase [Cu-Zn] [K04565; EC 1.15.1.1]
* ABCD1 (465923): ATP-binding cassette sub-family D member 1 [K05675; EC 7.6.2.4]
* ABCD2 (466952): ATP-binding cassette sub-family D member 2 isoform X1 [K05676; EC 7.6.2.4]
* ABCD3 (100615571): ATP-binding cassette sub-family D member 3 isoform X1 [K05677; EC 7.6.2.4]
* ABCD4 (453032): ATP-binding cassette sub-family D member 4 isoform X1 [K05678; EC 7.6.2.8]
* CROT (463514): peroxisomal carnitine O-octanoyltransferase isoform X2 [K05940; EC 2.3.1.137]
* PEX2 (464242): peroxisome biogenesis factor 2 isoform X1 [K06664; EC 2.3.2.27, 2.3.2.36]
* ACAA1 (460268): 3-ketoacyl-CoA thiolase, peroxisomal isoform X1 [K07513; EC 2.3.1.16]
* EHHADH (460996): peroxisomal bifunctional enzyme isoform X2 [K07514; EC 4.2.1.17, 1.1.1.35, 5.3.3.8]
* PECR (459929): peroxisomal trans-2-enoyl-CoA reductase [K07753; EC 1.3.1.38]
* EPHX2 (464074): bifunctional epoxide hydrolase 2 isoform X2 [K08726; EC 3.3.2.10, 3.1.3.76]
* SLC27A2 (453423): long-chain fatty acid transport protein 2 isoform X2 [K08746; EC 6.2.1.-, 6.2.1.3]
* SCP2 (456862): non-specific lipid-transfer protein isoform X2 [K08764; EC 2.3.1.176]
* ACOX2 (460479): peroxisomal acyl-coenzyme A oxidase 2 isoform X1 [K10214; EC 1.17.99.3]
* DHRS4 (452804): dehydrogenase/reductase SDR family member 4 [K11147; EC 1.1.-.-]
* DHRS4L1 (744508): putative dehydrogenase/reductase SDR family member 4-like 1 [K11147; EC 1.1.-.-]
* PRDX5 (743467): peroxiredoxin-5, mitochondrial isoform X4 [K11187; EC 1.11.1.24]
* HAO2 (457163): hydroxyacid oxidase 2 isoform X5 [K11517; EC 1.1.3.15]
* HAO1 (747888): hydroxyacid oxidase 1 [K11517; EC 1.1.3.15]
* ACOT8 (458288): acyl-coenzyme A thioesterase 8 isoform X1 [K11992; EC 3.1.2.27]
* HACL1 (743738): 2-hydroxyacyl-CoA lyase 1 [K12261; EC 4.1.2.63]
* HSD17B4 (462019): peroxisomal multifunctional enzyme type 2 isoform X1 [K12405; EC 1.1.1.-, 4.2.1.107, 4.2.1.119]
* 100608252: delta(3,5)-Delta(2,4)-dienoyl-CoA isomerase, mitochondrial isoform X1 [K12663; EC 5.3.3.21]
* 747511: delta(3,5)-Delta(2,4)-dienoyl-CoA isomerase, mitochondrial [K12663; EC 5.3.3.21]
* DECR2 (112204143): peroxisomal 2,4-dienoyl-CoA reductase [(3E)-enoyl-CoA-producing] isoform X1 [K13237; EC 1.3.1.124]
* ECI2 (471843): enoyl-CoA delta isomerase 2, mitochondrial isoform X3 [K13239; EC 5.3.3.8]
* NOS2 (455026): LOW QUALITY PROTEIN: nitric oxide synthase, inducible [K13241; EC 1.14.13.39]
* PMVK (457350): phosphomevalonate kinase isoform X1 [K13273; EC 2.7.4.2]
* PRDX1 (456537): peroxiredoxin-1 [K13279; EC 1.11.1.24]
* GSTK1 (463802): glutathione S-transferase kappa 1 isoform X1 [K13299; EC 2.5.1.18]
* PEX16 (451150): peroxin-16 [K13335]
* PEX3 (463038): peroxin-3 [K13336]
* PEX19 (746746): peroxin-19 [K13337]
* PEX1 (463532): peroxin-1 [K13338; EC 3.6.4.-]
* PEX6 (462704): peroxin-6 [K13339; EC 3.6.4.-]
* PEX26 (100613902): peroxin-26 [K13340]
* PEX7 (463024): peroxin-7 [K13341]
* PEX5 (451812): peroxin-5 [K13342]
* PEX5L (471010): peroxin-5 [K13342]
* PEX14 (457929): peroxin-14 [K13343]
* PEX13 (470382): peroxin-13 [K13344]
* PEX12 (468219): peroxisome assembly protein 12 [K13345]
* PEX10 (457220): peroxisome biogenesis factor 10 isoform X2 [K13346; EC 2.3.2.27]
* PXMP2 (745784): peroxisomal membrane protein 2 [K13347]
* MPV17 (100610193): protein Mpv17 [K13348]
* MPV17L2 (748969): protein Mpv17 [K13348]
* 100612798: Mpv17-like protein [K13349]
* MPV17L (101058627): Mpv17-like protein [K13349]
* 107973070: Mpv17-like protein [K13349]
* 112207430: Mpv17-like protein [K13349]
* PXMP4 (744239): peroxisomal membrane protein 4 [K13350]
* PEX11A (453641): peroxisomal membrane protein 11A isoform X2 [K13351]
* PEX11B (746256): peroxisomal membrane protein 11B isoform X1 [K13352]
* PEX11G (455654): peroxisomal membrane protein 11C isoform X1 [K13353]
* SLC25A17 (458979): peroxisomal membrane protein PMP34 [K13354]
* NUDT19 (100615341): acyl-coenzyme A diphosphatase NUDT19 [K13355; EC 3.6.1.77]
* FAR1 (451036): fatty acyl-CoA reductase 1 isoform X2 [K13356; EC 1.2.1.84]
* FAR2 (473394): fatty acyl-CoA reductase 2 isoform X2 [K13356; EC 1.2.1.84]
* NUDT7 (454256): peroxisomal coenzyme A diphosphatase NUDT7 isoform X2 [K17879; EC 3.6.1.77]

This pathway is Peroxisome - Pan troglodytes (chimpanzee).
KEGG pathway ptr04146
Class: Cellular Processes > Transport and catabolism

Peroxisomes are essential organelles that play a key role in redox signalling and lipid homeostasis. They contribute to many crucial metabolic processes such as fatty acid oxidation, biosynthesis of ether lipids and free radical detoxification. The biogenesis of peroxisomes starts with the early peroxins PEX3, PEX16 and PEX19 and proceeds via several steps. The import of membrane proteins into peroxisomes needs PEX19 for recognition, targeting and insertion via docking at PEX3. Matrix proteins in the cytosol are recognized by peroxisomal targeting signals (PTS) and transported to the docking complex at the peroxisomal membrane. Peroxisomes' deficiencies lead to severe and often fatal inherited peroxisomal disorders (PD). PDs are usually classified in two groups. The first group is disorders of peroxisome biogenesis which include Zellweger syndrome, and the second group is single peroxisomal enzyme deficiencies.
